Organism: Actinotignum schaalii CCUG 27420, genome GCF_000724605.1 (Actinomycetota); 5 of 11 orthologous groups of one pathway present.

- Gdh, Glucose 1-dehydrogenase (COG1063; EC 1.1.1.47): FB03_RS00305 (WP_026428489.1, 350 aa), FB03_RS05120 (WP_026429050.1, 357 aa), FB03_RS05305 (WP_026429078.1, 359 aa), FB03_RS05945 (WP_026429184.1, 344 aa)
  (1) D-glucose + NADP(+) = D-glucono-1,5-lactone + NADPH + H(+). (2) D-glucose + NAD(+) = D-glucono-1,5-lactone + NADH + H(+)
- Gnl, Gluconolactonase (COG3386; EC 3.1.1.17): FB03_RS07935 (WP_026428665.1, 282 aa)
  D-glucono-1,5-lactone + H2O = D-gluconate + H(+)
- GntF, Gluconate kinase (COG1070; EC 2.7.1.12): FB03_RS00025 (WP_051278245.1, 559 aa), FB03_RS05525 (WP_026428739.1, 481 aa), FB03_RS06560 (WP_026428930.1, 499 aa)
  D-gluconate + ATP = 6-phospho-D-gluconate + ADP + H(+)
- Gad, Gluconate dehydratase (COG4948; EC 4.2.1.39): FB03_RS03645 (WP_051278126.1, 329 aa), FB03_RS05345 (WP_016442323.1, 402 aa), FB03_RS06810 (WP_016442116.1, 376 aa), FB03_RS06840 (WP_026429168.1, 444 aa), FB03_RS10060 (WP_236624530.1, 166 aa), FB03_RS10065 (WP_236624584.1, 226 aa)
  D-gluconate = 2-dehydro-3-deoxy-D-gluconate + H2O
- GarK, Glycerate 2-kinase (COG1929; EC 2.7.1.165): FB03_RS06845 (WP_236624500.1, 390 aa)
  (R)-glycerate + ATP = (2R)-2-phosphoglycerate + ADP + H(+)
Not found in this genome: Gld (COG2303), GntK (COG3265), CutA (COG1529), CutB (COG1319), CutC (COG2080), GckA (COG2379)

Pathway or system: Non-phosphorylated Entner-Doudoroff pathway.
